beta-Alanine metabolism in Kingella bonacorsii
Subsystem of 2796361.3 (emmamglass/ProbioticsAndWomensHealth), a genome-scale metabolic model of Kingella bonacorsii. It holds 5 reactions and 5 genes.
The model file names no subsystems; reactions are grouped by the subsystem or pathway that their identifiers have in BiGG, VMH, KEGG or MetaCyc, so a group may be only a fragment of its pathway.
Identifiers like dex:HWD60_13890 are KEGG genes, often of other species, which seem to stand in for this genome's matching genes.

1. 3-Hydroxypropionyl-CoA hydro-lyase, EC 4.2.1.116, 4.2.1.17
   3-Hydroxypropanoyl-CoA <=> H2O + Acrylyl-CoA  (cytosol)
   Genes: dex:HWD60_13890

2. Propanoyl-Coa:(Acceptor) 2,3-Oxidoreductase, EC 1.3.99.3
   Acrylyl-CoA + FADH2 => Propionyl-CoA + FAD  (cytosol)
   Genes: span:AWL63_04235

3. 3-aminopropanal:NAD+ oxidoreductase, EC 1.2.1.-, 1.2.1.19, 1.2.1.3
   3-Aminopropanal + H2O + NAD <=> beta-Alanine + NADH + 2 H+  (cytosol)
   Genes: koa:H3L93_12910

4. Pantoate:Beta-Alanine Ligase (Amp-Forming), EC 6.3.2.1
   Pantoate + ATP + beta-Alanine => PPi + AMP + 2 H+ + PAN  (cytosol)
   Genes: koa:H3L93_03925

5. L-Aspartate 1-Carboxy-Lyase (Beta-Alanine-Forming), EC 4.1.1.11, 4.1.1.15
   L-Aspartate + H+ => beta-Alanine + CO2  (cytosol)
   Genes: koa:H3L93_09975